Organism: Triticum dicoccoides
Source: MapMan bin assignment (PLAZA 5.0)

Component a/SPO11 (1):
TRIDC7BG033100

Accessory component MIDGET (2):
- LOC119315239 (DNA-binding protein BIN4-like)
- LOC119322983 (DNA-binding protein BIN4-like)

Accessory component RHL1 (2):
- TRIDC7AG077830
- TRIDC7BG075690

MapMan bin: Cell cycle organisation > mitosis and meiosis > meiotic recombination > meiotic double strand break initiation > meiotic topoisomerase-VI complex
Identifier: 13.3.5.2.1
Parent bin: Cell cycle organisation > mitosis and meiosis > meiotic recombination > meiotic double strand break initiation
Child terms with annotated genes: Cell cycle organisation > mitosis and meiosis > meiotic recombination > meiotic double strand break initiation > meiotic topoisomerase-VI complex > component a/SPO11 (1); Cell cycle organisation > mitosis and meiosis > meiotic recombination > meiotic double strand break initiation > meiotic topoisomerase-VI complex > accessory component MIDGET (2); Cell cycle organisation > mitosis and meiosis > meiotic recombination > meiotic double strand break initiation > meiotic topoisomerase-VI complex > accessory component RHL1 (2)
